MapMan bin: DNA damage response > interstrand crosslink (ICL) repair > dsDNA helicase (FANCJ)
Species: Oryza brachyantha
Database: MapMan bin assignment (PLAZA 5.0)
Identifier: 14.8.2
Parent bin: DNA damage response > interstrand crosslink (ICL) repair

Genes assigned to this bin (1):
- OB09G25540
